Organism: Streptomyces lasalocidi. Proteins placed by automatic annotation (unreviewed entries).

Sub-pathway: AMP from IMP
Step 1 of 2: adenylosuccinate synthase (EC 6.3.4.4). Genes: purA (E4U91_18805, A0A4U5WKB9)
  IMP + L-aspartate + GTP = N(6)-(1,2-dicarboxyethyl)-AMP + GDP + phosphate + 2 H(+) [RHEA:15753]
Step 2 of 2: adenylosuccinate lyase (EC 4.3.2.2). Genes: E4U91_05340 (A0A4U5WCU4)
  (2S)-2-[5-amino-1-(5-phospho-beta-D-ribosyl)imidazole-4-carboxamido]succinate = 5-amino-1-(5-phospho-beta-D-ribosyl)imidazole-4-carboxamide + fumarate [RHEA:23920]
  N(6)-(1,2-dicarboxyethyl)-AMP = fumarate + AMP [RHEA:16853]

Pathway: AMP biosynthesis via de novo pathway (purine metabolism) in Streptomyces lasalocidi.
